7,8-dihydroneopterin triphosphate biosynthesis in Salinicoccus cyprini

Class: Cofactor biosynthesis. Proteins placed by automatic annotation (unreviewed entries).

Sub-pathway: 7,8-dihydroneopterin triphosphate from GTP
Step 1 of 1: GTP cyclohydrolase I (EC 3.5.4.16). Genes: folE2 (FO441_11030, A0A558ARZ1)
  GTP + H2O = 7,8-dihydroneopterin 3'-triphosphate + formate + H(+) [RHEA:17473]
